Organism: Digitaria exilis. Proteins placed by automatic annotation (unreviewed entries).

Member: ribonucleoside-diphosphate reductase (EC 1.17.4.1). Genes: HU200_035619 (A0A835BRZ1), HU200_040039 (A0A835EGQ4), HU200_041581 (A0A835EJ53), HU200_015439 (A0A835FAA7)
  a 2'-deoxyribonucleoside 5'-diphosphate + [thioredoxin]-disulfide + H2O = a ribonucleoside 5'-diphosphate + [thioredoxin]-dithiol [RHEA:23252]

Pathway: DNA replication (genetic information processing) in Digitaria exilis.
